Protein ubiquitination in Seriola dumerili

Class: Protein modification. Proteins placed by automatic annotation (unreviewed entries).

Member: small monomeric GTPase (EC 3.6.5.2). Genes: ENSSDUG00000015335.1 (A0A3B4URR8), ENSSDUG00000021256.1 (A0A3B4VI56), RAB40C (A0A3B4VRE9)
  GTP + H2O = GDP + phosphate + H(+) [RHEA:19669]
Member: non-specific serine/threonine protein kinase (EC 2.7.11.1). Genes: ENSSDUG00000015377.1 (A0A3B4URA0), ENSSDUG00000017352.1 (A0A3B4V184)
  L-threonyl-[protein] + ATP = O-phospho-L-threonyl-[protein] + ADP + H(+) [RHEA:46608]
  L-seryl-[protein] + ATP = O-phospho-L-seryl-[protein] + ADP + H(+) [RHEA:17989]
Other members. Genes: ENSSDUG00000000213.1 (A0A3B4T209), ENSSDUG00000000138.1 (A0A3B4T223), ENSSDUG00000000212.1 (A0A3B4T2E1), CUL3 (A0A3B4T2J8), ENSSDUG00000000515.1 (A0A3B4T3Q2), ENSSDUG00000000698.1 (A0A3B4T436), ENSSDUG00000000831.1 (A0A3B4T4R6), ENSSDUG00000000880.1 (A0A3B4T565), ENSSDUG00000001009.1 (A0A3B4T5P6), ENSSDUG00000001526.1 (A0A3B4T720), ENSSDUG00000001615.1 (A0A3B4T7H5), ENSSDUG00000001494.1 (A0A3B4T849), ENSSDUG00000001763.1 (A0A3B4T852), ENSSDUG00000001799.1 (A0A3B4T887), ENSSDUG00000001759.1 (A0A3B4T8F2), ENSSDUG00000001944.1 (A0A3B4T8S1), ENSSDUG00000001780.1 (A0A3B4T8S4), ENSSDUG00000002210.1 (A0A3B4T9W5), ENSSDUG00000002193.1 (A0A3B4T9W8), ENSSDUG00000002253.1 (A0A3B4TA36), ENSSDUG00000002322.1 (A0A3B4TAC2), ENSSDUG00000002602.1 (A0A3B4TBH9), ENSSDUG00000003005.1 (A0A3B4TD21), ENSSDUG00000002959.1 (A0A3B4TDD8), ENSSDUG00000003219.1 (A0A3B4TDT1), ENSSDUG00000003204.1 (A0A3B4TDW6), ENSSDUG00000003311.1 (A0A3B4TE91), ENSSDUG00000003299.1 (A0A3B4TE95), ENSSDUG00000003404.1 (A0A3B4TEX4), ENSSDUG00000003437.1 (A0A3B4TF07), RNF8 (A0A3B4TFQ8), ENSSDUG00000003624.1 (A0A3B4TFT1), ENSSDUG00000003721.1 (A0A3B4TFU6), ENSSDUG00000003911.1 (A0A3B4TGP1), ENSSDUG00000004040.1 (A0A3B4TH36), ENSSDUG00000004312.1 (A0A3B4TI75), ENSSDUG00000004414.1 (A0A3B4TIG1), ENSSDUG00000004222.1 (A0A3B4TIP5), ENSSDUG00000004504.1 (A0A3B4TIT7), ENSSDUG00000004825.1 (A0A3B4TKL1), ENSSDUG00000005253.1 (A0A3B4TLL6), ENSSDUG00000005040.1 (A0A3B4TLM4), ENSSDUG00000005350.1 (A0A3B4TM18), ENSSDUG00000005378.1 (A0A3B4TM48), ENSSDUG00000005446.1 (A0A3B4TMD8), ENSSDUG00000005564.1 (A0A3B4TMV9), ENSSDUG00000005333.1 (A0A3B4TN96), ENSSDUG00000005789.1 (A0A3B4TNT6), ENSSDUG00000005761.1 (A0A3B4TPA9), ENSSDUG00000005939.1 (A0A3B4TPE2), ENSSDUG00000006026.1 (A0A3B4TPP7), ENSSDUG00000005748.1 (A0A3B4TPT8), ENSSDUG00000005826.1 (A0A3B4TQB1), ENSSDUG00000006192.1 (A0A3B4TR11), ENSSDUG00000006387.1 (A0A3B4TRT7), ENSSDUG00000006850.1 (A0A3B4TTG1), ENSSDUG00000006752.1 (A0A3B4TTX4), ENSSDUG00000006908.1 (A0A3B4TU14), ENSSDUG00000007449.1 (A0A3B4TV88), ENSSDUG00000007227.1 (A0A3B4TV96), ENSSDUG00000007585.1 (A0A3B4TVS8), ENSSDUG00000007668.1 (A0A3B4TW35), ENSSDUG00000007529.1 (A0A3B4TW91), ENSSDUG00000007636.1 (A0A3B4TWU1), ENSSDUG00000007949.1 (A0A3B4TY40), ENSSDUG00000008232.1 (A0A3B4TY87), ENSSDUG00000008583.1 (A0A3B4TZN6), ENSSDUG00000008650.1 (A0A3B4U007), ENSSDUG00000008189.1 (A0A3B4U0A6), ENSSDUG00000009002.1 (A0A3B4U381), ENSSDUG00000009166.1 (A0A3B4U3W6), ENSSDUG00000009695.1 (A0A3B4U432), ENSSDUG00000009950.1 (A0A3B4U5N8), ENSSDUG00000009990.1 (A0A3B4U5V1), ENSSDUG00000010454.1 (A0A3B4U6Y5), ENSSDUG00000009918.1 (A0A3B4U763), ENSSDUG00000010559.1 (A0A3B4U781), ENSSDUG00000010902.1 (A0A3B4U8D1), ENSSDUG00000010667.1 (A0A3B4U8E6), ENSSDUG00000011239.1 (A0A3B4U9R7), ENSSDUG00000011251.1 (A0A3B4U9V1), ENSSDUG00000011330.1 (A0A3B4UA42), ENSSDUG00000010724.1 (A0A3B4UAB3), ENSSDUG00000011197.1 (A0A3B4UAZ6), ENSSDUG00000011288.1 (A0A3B4UBM5), ENSSDUG00000011397.1 (A0A3B4UBT8), ENSSDUG00000011761.1 (A0A3B4UCB2), ENSSDUG00000011967.1 (A0A3B4UCI3), ENSSDUG00000012080.1 (A0A3B4UCX9), ENSSDUG00000012185.1 (A0A3B4UDE0), ENSSDUG00000012146.1 (A0A3B4UDZ0), ENSSDUG00000012117.1 (A0A3B4UEJ8), ENSSDUG00000012286.1 (A0A3B4UEV3), ENSSDUG00000012254.1 (A0A3B4UEZ6), ENSSDUG00000012512.1 (A0A3B4UFZ5), ENSSDUG00000012689.1 (A0A3B4UGP5), ENSSDUG00000013279.1 (A0A3B4UIU4), ENSSDUG00000013354.1 (A0A3B4UJ19), ENSSDUG00000013834.1 (A0A3B4UJW4), ENSSDUG00000013629.1 (A0A3B4UK58), ENSSDUG00000013248.1 (A0A3B4UKA5), ENSSDUG00000014083.1 (A0A3B4UKW6), ENSSDUG00000013610.1 (A0A3B4ULR3), ENSSDUG00000014398.1 (A0A3B4UN25), ENSSDUG00000015196.1 (A0A3B4UR57), ENSSDUG00000015587.1 (A0A3B4USX6), ENSSDUG00000015304.1 (A0A3B4UT93), ENSSDUG00000015321.1 (A0A3B4UTB2), ENSSDUG00000015351.1 (A0A3B4UTE8), ENSSDUG00000015640.1 (A0A3B4UUF1), ENSSDUG00000016259.1 (A0A3B4UUY1), ENSSDUG00000016258.1 (A0A3B4UV47), ENSSDUG00000016405.1 (A0A3B4UVY2), ENSSDUG00000016524.1 (A0A3B4UW75), ENSSDUG00000016883.1 (A0A3B4UXH1), ENSSDUG00000016907.1 (A0A3B4UXN4), ENSSDUG00000016912.1 (A0A3B4UXX1), ENSSDUG00000016882.1 (A0A3B4UYE2), ENSSDUG00000016727.1 (A0A3B4UYW1), ENSSDUG00000017273.1 (A0A3B4UZ81), ENSSDUG00000017306.1 (A0A3B4UZC8), ENSSDUG00000017455.1 (A0A3B4UZN9), ENSSDUG00000017632.1 (A0A3B4V0N4), ENSSDUG00000017604.1 (A0A3B4V0Y3), ENSSDUG00000017838.1 (A0A3B4V1I1), ENSSDUG00000017889.1 (A0A3B4V1W7), ENSSDUG00000017973.1 (A0A3B4V1X3), ENSSDUG00000018000.1 (A0A3B4V266), ENSSDUG00000017634.1 (A0A3B4V2F9), ENSSDUG00000017988.1 (A0A3B4V2G8), ENSSDUG00000017671.1 (A0A3B4V2K0), ENSSDUG00000018142.1 (A0A3B4V318), ENSSDUG00000018530.1 (A0A3B4V423), ENSSDUG00000018470.1 (A0A3B4V444), ENSSDUG00000018541.1 (A0A3B4V471), ENSSDUG00000018514.1 (A0A3B4V473), ENSSDUG00000018483.1 (A0A3B4V4C5), SMURF1 (A0A3B4V4L7), ENSSDUG00000018653.1 (A0A3B4V554), ENSSDUG00000018910.1 (A0A3B4V5R7), ENSSDUG00000019435.1 (A0A3B4V7P2), ENSSDUG00000019463.1 (A0A3B4V7U7), ENSSDUG00000019039.1 (A0A3B4V8A7), ENSSDUG00000019409.1 (A0A3B4V9W3), ENSSDUG00000019867.1 (A0A3B4V9Y4), ENSSDUG00000019893.1 (A0A3B4VA88), ENSSDUG00000020158.1 (A0A3B4VAW6), ENSSDUG00000020248.1 (A0A3B4VB22), ENSSDUG00000020540.1 (A0A3B4VC89), ENSSDUG00000020544.1 (A0A3B4VCC0), ENSSDUG00000020613.1 (A0A3B4VCK5), ENSSDUG00000020818.1 (A0A3B4VDA4), ENSSDUG00000020590.1 (A0A3B4VDE4), ENSSDUG00000020848.1 (A0A3B4VEB7), ENSSDUG00000021105.1 (A0A3B4VEF0), ENSSDUG00000021372.1 (A0A3B4VGE7), ENSSDUG00000022376.1 (A0A3B4VJH1), ENSSDUG00000022242.1 (A0A3B4VJX9), ENSSDUG00000022243.1 (A0A3B4VK10), ENSSDUG00000022277.1 (A0A3B4VK69), ENSSDUG00000022297.1 (A0A3B4VKA4), ENSSDUG00000022572.1 (A0A3B4VKB7), ENSSDUG00000022715.1 (A0A3B4VKY3), ENSSDUG00000022832.1 (A0A3B4VL65), ENSSDUG00000022567.1 (A0A3B4VLF7), ENSSDUG00000023242.1 (A0A3B4VMW3), ENSSDUG00000023265.1 (A0A3B4VPC0), ENSSDUG00000022872.1 (A0A3B4VQ43), ENSSDUG00000023631.1 (A0A3B4VQI0)
